A KEGG organism pathway
Organism: Fopius arisanus (Eukaryotes > Animals > Insects > Hymenoptera)
Genes are placed on KEGG's reference pathway by orthology. The organism may not use every step.

[Reaction sequence 1 (genes listed for only part of it)]
1) 5-Phospho-alpha-D-ribose 1-diphosphate + L-Glutamine => 5-Phosphoribosylamine. 5-Phosphoribosylamine + Diphosphate + L-Glutamate <=> L-Glutamine + 5-Phospho-alpha-D-ribose 1-diphosphate + H2O (R01072, EC 2.4.2.14). Catalysed by amidophosphoribosyltransferase: 105273499.
2) 5-Phosphoribosylamine => 5'-Phosphoribosylglycinamide. ATP + 5-Phosphoribosylamine + Glycine <=> ADP + Orthophosphate + 5'-Phosphoribosylglycinamide (R04144, EC 6.3.4.13). Catalysed by phosphoribosylamine--glycine ligase / phosphoribosylglycinamide formyltransferase / phosphoribosylformylglycinamidine cyclo-ligase: Gart (105269109).
3) 5'-Phosphoribosylglycinamide => 5'-Phosphoribosyl-N-formylglycinamide. 10-Formyltetrahydrofolate + 5'-Phosphoribosylglycinamide <=> Tetrahydrofolate + 5'-Phosphoribosyl-N-formylglycinamide (R04325, EC 2.1.2.2). Catalysed by phosphoribosylamine--glycine ligase / phosphoribosylglycinamide formyltransferase / phosphoribosylformylglycinamidine cyclo-ligase: Gart.
4) 5'-Phosphoribosyl-N-formylglycinamide => 2-(Formamido)-N1-(5'-phosphoribosyl)acetamidine. ATP + 5'-Phosphoribosyl-N-formylglycinamide + L-Glutamine + H2O <=> ADP + Orthophosphate + 2-(Formamido)-N1-(5'-phosphoribosyl)acetamidine + L-Glutamate (R04463, EC 6.3.5.3). Catalysed by phosphoribosylformylglycinamidine synthase: Pfas (105271469).
5) 2-(Formamido)-N1-(5'-phosphoribosyl)acetamidine => Aminoimidazole ribotide. ATP + 2-(Formamido)-N1-(5'-phosphoribosyl)acetamidine <=> ADP + Orthophosphate + Aminoimidazole ribotide (R04208, EC 6.3.3.1). Catalysed by phosphoribosylamine--glycine ligase / phosphoribosylglycinamide formyltransferase / phosphoribosylformylglycinamidine cyclo-ligase: Gart.
6) Aminoimidazole ribotide => 5-Carboxyamino-1-(5-phospho-D-ribosyl)imidazole. Reaction R07404. No gene is listed for this step.
7) 5-Carboxyamino-1-(5-phospho-D-ribosyl)imidazole <=> 1-(5-Phospho-D-ribosyl)-5-amino-4-imidazolecarboxylate. Reaction R07405. No gene is listed for this step.
* Alternative to steps 6-7: Aminoimidazole ribotide <=> 1-(5-Phospho-D-ribosyl)-5-amino-4-imidazolecarboxylate. 1-(5-Phospho-D-ribosyl)-5-amino-4-imidazolecarboxylate <=> Aminoimidazole ribotide + CO2 (R04209, EC 4.1.1.21). Catalysed by phosphoribosylaminoimidazole carboxylase / phosphoribosylaminoimidazole-succinocarboxamide synthase: Paics (105273501).
8) 1-(5-Phospho-D-ribosyl)-5-amino-4-imidazolecarboxylate <=> 1-(5'-Phosphoribosyl)-5-amino-4-(N-succinocarboxamide)-imidazole. ATP + 1-(5-Phospho-D-ribosyl)-5-amino-4-imidazolecarboxylate + L-Aspartate <=> ADP + Orthophosphate + 1-(5'-Phosphoribosyl)-5-amino-4-(N-succinocarboxamide)-imidazole (R04591, EC 6.3.2.6). Catalysed by phosphoribosylaminoimidazole carboxylase / phosphoribosylaminoimidazole-succinocarboxamide synthase: Paics.
9) 1-(5'-Phosphoribosyl)-5-amino-4-(N-succinocarboxamide)-imidazole <=> 1-(5'-Phosphoribosyl)-5-amino-4-imidazolecarboxamide. 1-(5'-Phosphoribosyl)-5-amino-4-(N-succinocarboxamide)-imidazole <=> Fumarate + 1-(5'-Phosphoribosyl)-5-amino-4-imidazolecarboxamide (R04559, EC 4.3.2.2). Catalysed by adenylosuccinate lyase: Adsl (105269692).
10) 1-(5'-Phosphoribosyl)-5-amino-4-imidazolecarboxamide => 1-(5'-Phosphoribosyl)-5-formamido-4-imidazolecarboxamide. 10-Formyltetrahydrofolate + 1-(5'-Phosphoribosyl)-5-amino-4-imidazolecarboxamide <=> Tetrahydrofolate + 1-(5'-Phosphoribosyl)-5-formamido-4-imidazolecarboxamide (R04560, EC 2.1.2.3). Catalysed by phosphoribosylaminoimidazolecarboxamide formyltransferase / IMP cyclohydrolase: 105266559.
11) 1-(5'-Phosphoribosyl)-5-formamido-4-imidazolecarboxamide <=> IMP. IMP + H2O <=> 1-(5'-Phosphoribosyl)-5-formamido-4-imidazolecarboxamide (R01127, EC 3.5.4.10). Catalysed by phosphoribosylaminoimidazolecarboxamide formyltransferase / IMP cyclohydrolase: 105266559.

[Reaction sequence 2]
1) AMP => IMP. AMP + H2O <=> IMP + Ammonia (R00181, EC 3.5.4.6). Catalysed by AMP deaminase: AMPdeam (105268598).
2) IMP => Inosine. IMP + H2O <=> Inosine + Orthophosphate (R01126, EC 3.1.3.5). Catalysed by 5'-nucleotidase: Nt5b (105265501); 5'-nucleotidase: 105263153.
3) From the substrate of step 1: AMP => Adenosine. AMP + H2O <=> Adenosine + Orthophosphate (R00183, EC 3.1.3.5). Catalysed by 5'-nucleotidase: Nt5b; 5'-nucleotidase: 105263153.
4) Adenosine => Inosine. Adenosine + H2O <=> Inosine + Ammonia (R01560, EC 3.5.4.4). Catalysed by adenosine deaminase CECR1: 105264110, 105264116, 105271214, 105271215.
5) Inosine <=> Hypoxanthine. Inosine + Orthophosphate <=> Hypoxanthine + alpha-D-Ribose 1-phosphate (R01863, EC 2.4.2.1). Catalysed by purine-nucleoside phosphorylase: 105270393.
6) Hypoxanthine => Xanthine. Hypoxanthine + NAD+ + H2O <=> Xanthine + NADH + H+ (R01768, EC 1.17.1.4). Catalysed by xanthine dehydrogenase/oxidase: 105266387, 105266485, ry (105270848), 105271268. Alternatively: Hypoxanthine + Oxygen + H2O <=> Xanthine + Hydrogen peroxide (R01769, EC 1.17.3.2). Catalysed by xanthine dehydrogenase/oxidase: 105266387, 105266485, ry, 105271268.
7) Xanthine => Urate. Xanthine + NAD+ + H2O <=> Urate + NADH + H+ (R02103, EC 1.17.1.4). Catalysed by xanthine dehydrogenase/oxidase: 105266387, 105266485, ry, 105271268. Alternatively: Xanthine + H2O + Oxygen <=> Urate + Hydrogen peroxide (R02107, EC 1.17.3.2). Catalysed by xanthine dehydrogenase/oxidase: 105266387, 105266485, ry, 105271268.

[Reaction sequence 3]
1) Xanthine => Urate. Reaction R02103 (105266387, 105266485, ry, 105271268), as in step 7 of reaction sequence 2. Alternatively: Reaction R02107 (105266387, 105266485, ry, 105271268), as in step 7 of reaction sequence 2.
2) Urate => 5-Hydroxyisourate. Urate + Oxygen + H2O <=> 5-Hydroxyisourate + Hydrogen peroxide (R02106, EC 1.7.3.3). Catalysed by urate oxidase: Uro (105267657).
3) 5-Hydroxyisourate => 5-Hydroxy-2-oxo-4-ureido-2,5-dihydro-1H-imidazole-5-carboxylate. 5-Hydroxyisourate + H2O <=> 5-Hydroxy-2-oxo-4-ureido-2,5-dihydro-1H-imidazole-5-carboxylate (R06601, EC 3.5.2.17). Catalysed by 5-hydroxyisourate hydrolase: 105274067.
4) 5-Hydroxy-2-oxo-4-ureido-2,5-dihydro-1H-imidazole-5-carboxylate => (S)-Allantoin. 5-Hydroxy-2-oxo-4-ureido-2,5-dihydro-1H-imidazole-5-carboxylate <=> (S)-Allantoin + CO2 (R06604, EC 4.1.1.97). Catalysed by 2-oxo-4-hydroxy-4-carboxy-5-ureidoimidazoline decarboxylase: 105263057.
5) (S)-Allantoin <=> Allantoate. (S)-Allantoin + H2O <=> Allantoate (R02425, EC 3.5.2.5). Catalysed by allantoinase: 105270026.
6) Allantoate <=> Urea. Allantoate + H2O <=> (S)-Ureidoglycolate + Urea (R02422, EC 3.5.3.4). Catalysed by allantoicase: 105269434.

[Reaction sequence 4]
1) IMP => N6-(1,2-Dicarboxyethyl)-AMP. GTP + IMP + L-Aspartate <=> GDP + Orthophosphate + N6-(1,2-Dicarboxyethyl)-AMP (R01135, EC 6.3.4.4). Catalysed by adenylosuccinate synthase: AdSS (105265968).
2) N6-(1,2-Dicarboxyethyl)-AMP => AMP. N6-(1,2-Dicarboxyethyl)-AMP <=> Fumarate + AMP (R01083, EC 4.3.2.2). Catalysed by adenylosuccinate lyase: Adsl.
3) AMP <=> ADP. ATP + AMP <=> 2 ADP (R00127, EC 2.7.4.3). Catalysed by adenylate kinase: 105264838, Ak2 (105267151), 105268939, Ak1 (105269164); adenylate kinase: Ak6 (105263821). Alternatively: Nucleoside triphosphate + AMP <=> NDP + ADP (R00333, EC 2.7.4.10). Catalysed by nucleoside-triphosphate--adenylate kinase: Ak3 (105270995).
4) ADP <=> ATP. ATP + NDP <=> ADP + Nucleoside triphosphate (R00331, EC 2.7.4.6). Catalysed by nucleoside-diphosphate kinase: nmdyn-D7 (105270395), 105273394, awd (105273476).

[Reaction sequence 5]
1) IMP => Xanthosine 5'-phosphate. IMP + NAD+ + H2O <=> Xanthosine 5'-phosphate + NADH + H+ (R01130, EC 1.1.1.205). Catalysed by IMP dehydrogenase: ras (105266228).
2) Xanthosine 5'-phosphate => GMP. ATP + Xanthosine 5'-phosphate + Ammonia <=> AMP + Diphosphate + GMP (R01230, EC 6.3.5.2). Catalysed by GMP synthase (glutamine-hydrolysing): bur (105267711). Alternatively: ATP + Xanthosine 5'-phosphate + L-Glutamine + H2O <=> AMP + Diphosphate + GMP + L-Glutamate (R01231, EC 6.3.5.2). Catalysed by GMP synthase (glutamine-hydrolysing): bur.
3) GMP <=> GDP. ATP + GMP <=> ADP + GDP (R00332, EC 2.7.4.8). Catalysed by guanylate kinase: 105271601.
4) GDP <=> GTP. ATP + GDP <=> ADP + GTP (R00330, EC 2.7.4.6). Catalysed by nucleoside-diphosphate kinase: nmdyn-D7, 105273394, awd.

[Reaction sequence 6]
1) GMP => Guanosine. GMP + H2O <=> Guanosine + Orthophosphate (R01227, EC 3.1.3.5). Catalysed by 5'-nucleotidase: Nt5b; 5'-nucleotidase: 105263153.
2) Guanosine <=> Guanine. Guanosine + Orthophosphate <=> Guanine + alpha-D-Ribose 1-phosphate (R02147, EC 2.4.2.1). Catalysed by purine-nucleoside phosphorylase: 105270393.
3) Guanine => Xanthine. Guanine + H2O <=> Xanthine + Ammonia (R01676, EC 3.5.4.3). Catalysed by guanine deaminase: DhpD (105265032).
4) Xanthine => Urate. Reaction R02103 (105266387, 105266485, ry, 105271268), as in step 7 of reaction sequence 2. Alternatively: Reaction R02107 (105266387, 105266485, ry, 105271268), as in step 7 of reaction sequence 2.

[Reaction sequence 7]
1) ADP => dADP. dADP + Thioredoxin disulfide + H2O <=> Thioredoxin + ADP (R02017, EC 1.17.4.1). Catalysed by ribonucleoside-diphosphate reductase subunit M1: 105271421, 105271603; ribonucleoside-diphosphate reductase subunit M2: RnrS (105267478).
2) dADP <=> dATP. ATP + dADP <=> ADP + dATP (R01137, EC 2.7.4.6). Catalysed by nucleoside-diphosphate kinase: nmdyn-D7, 105273394, awd.
3) New starting compound: GDP => dGDP. dGDP + Thioredoxin disulfide + H2O <=> GDP + Thioredoxin (R02019, EC 1.17.4.1). Catalysed by ribonucleoside-diphosphate reductase subunit M1: 105271421, 105271603; ribonucleoside-diphosphate reductase subunit M2: RnrS.
4) dGDP <=> dGTP. ATP + dGDP <=> ADP + dGTP (R01857, EC 2.7.4.6). Catalysed by nucleoside-diphosphate kinase: nmdyn-D7, 105273394, awd.
5) New starting compound: CDP => dCDP. dCDP + Thioredoxin disulfide + H2O <=> Thioredoxin + CDP (R02024, EC 1.17.4.1). Catalysed by ribonucleoside-diphosphate reductase subunit M1: 105271421, 105271603; ribonucleoside-diphosphate reductase subunit M2: RnrS.
6) dCDP => dCTP. ATP + dCDP <=> ADP + dCTP (R02326, EC 2.7.4.6). Catalysed by nucleoside-diphosphate kinase: nmdyn-D7, 105273394, awd.
7) New starting compound: UDP => dUDP. dUDP + Thioredoxin disulfide + H2O <=> Thioredoxin + UDP (R02018, EC 1.17.4.1). Catalysed by ribonucleoside-diphosphate reductase subunit M1: 105271421, 105271603; ribonucleoside-diphosphate reductase subunit M2: RnrS.
8) dUDP => dUTP. ATP + dUDP <=> ADP + dUTP (R02331, EC 2.7.4.6). Catalysed by nucleoside-diphosphate kinase: nmdyn-D7, 105273394, awd.

[Further reactions]
* D-Ribose 5-phosphate => 5-Phospho-alpha-D-ribose 1-diphosphate. ATP + D-Ribose 5-phosphate <=> AMP + 5-Phospho-alpha-D-ribose 1-diphosphate (R01049, EC 2.7.6.1). Catalysed by ribose-phosphate pyrophosphokinase: Prps (105273371).
* 1-(5'-Phosphoribosyl)-5-amino-4-imidazolecarboxamide <=> 5-Amino-4-imidazolecarboxyamide. 1-(5'-Phosphoribosyl)-5-amino-4-imidazolecarboxamide + Diphosphate <=> 5-Amino-4-imidazolecarboxyamide + 5-Phospho-alpha-D-ribose 1-diphosphate (R04378, EC 2.4.2.7). Catalysed by adenine phosphoribosyltransferase: Aprt (105267870).
* Adenine <=> Deoxyadenosine. Deoxyadenosine + Orthophosphate <=> Adenine + 2-Deoxy-D-ribose 1-phosphate (R02557, EC 2.4.2.1). Catalysed by purine-nucleoside phosphorylase: 105270393.
* Deoxyadenosine => dAMP. ATP + Deoxyadenosine <=> ADP + dAMP (R02089, EC 2.7.1.145). Catalysed by deoxynucleoside kinase: dnk (105270889).
* dAMP <=> dADP. ATP + dAMP <=> ADP + dADP (R01547, EC 2.7.4.3). Catalysed by adenylate kinase: 105264838, Ak2, 105268939, Ak1; adenylate kinase: Ak6.
* dAMP <=> Deoxyadenosine. dAMP + H2O <=> Deoxyadenosine + Orthophosphate (R02088, EC 3.1.3.5, 3.1.3.89). Catalysed by 5'-nucleotidase: Nt5b; 5'-deoxynucleotidase: 105264186; 5'-nucleotidase: 105263153.
* Deoxyadenosine => Deoxyinosine. Deoxyadenosine + H2O <=> Deoxyinosine + Ammonia (R02556, EC 3.5.4.4). Catalysed by adenosine deaminase CECR1: 105264110, 105264116, 105271214, 105271215.
* Deoxyinosine <=> Hypoxanthine. Deoxyinosine + Orthophosphate <=> Hypoxanthine + 2-Deoxy-D-ribose 1-phosphate (R02748, EC 2.4.2.1). Catalysed by purine-nucleoside phosphorylase: 105270393.
* Adenine => 8-Hydroxyadenine. Adenine + NAD+ + H2O <=> 8-Hydroxyadenine + NADH + H+ (R12987, EC 1.17.1.4). Catalysed by xanthine dehydrogenase/oxidase: 105266387, 105266485, ry, 105271268.
* 8-Hydroxyadenine => 2,8-Dihydroxyadenine. 8-Hydroxyadenine + NAD+ + H2O <=> 2,8-Dihydroxyadenine + NADH + H+ (R12988, EC 1.17.1.4). Catalysed by xanthine dehydrogenase/oxidase: 105266387, 105266485, ry, 105271268.
* 8-Hydroxyadenine => 2,8-Dihydroxyadenine. 8-Hydroxyadenine + H2O + Oxygen <=> 2,8-Dihydroxyadenine + Hydrogen peroxide (R12990, EC 1.17.3.2). Catalysed by xanthine dehydrogenase/oxidase: 105266387, 105266485, ry, 105271268.
* Adenine => 8-Hydroxyadenine. Adenine + H2O + Oxygen <=> 8-Hydroxyadenine + Hydrogen peroxide (R12989, EC 1.17.3.2). Catalysed by xanthine dehydrogenase/oxidase: 105266387, 105266485, ry, 105271268.
* AMP <=> Adenine. AMP + Diphosphate <=> Adenine + 5-Phospho-alpha-D-ribose 1-diphosphate (R00190, EC 2.4.2.7). Catalysed by adenine phosphoribosyltransferase: Aprt.
* Adenosine <=> AMP. ATP + Adenosine <=> ADP + AMP (R00185, EC 2.7.1.20). Catalysed by adenosine kinase: 105265207, Adk2 (105272512).
* Adenosine <=> Adenine. Adenosine + Orthophosphate <=> Adenine + alpha-D-Ribose 1-phosphate (R01561, EC 2.4.2.1). Catalysed by purine-nucleoside phosphorylase: 105270393.
* Xanthosine 5'-phosphate => Xanthosine. Xanthosine 5'-phosphate + H2O <=> Xanthosine + Orthophosphate (R02719, EC 3.1.3.5). Catalysed by 5'-nucleotidase: Nt5b; 5'-nucleotidase: 105263153.
* Xanthosine <=> Xanthine. Xanthosine + Orthophosphate <=> Xanthine + alpha-D-Ribose 1-phosphate (R02297, EC 2.4.2.1). Catalysed by purine-nucleoside phosphorylase: 105270393.
* P1,P4-Bis(5'-adenosyl)tetraphosphate => ATP. P1,P4-Bis(5'-adenosyl)tetraphosphate + H2O <=> ATP + AMP (R00184, EC 3.6.1.17). Catalysed by bis(5'-nucleosidyl)-tetraphosphatase: Apf (105264694).
* ATP => 3',5'-Cyclic AMP. ATP <=> 3',5'-Cyclic AMP + Diphosphate (R00089, EC 4.6.1.1). Catalysed by adenylate cyclase: ACXD (105273446); adenylate cyclase 2: Adcy2 (105265325); adenylate cyclase 3: Ac3 (105269461); adenylate cyclase 5: 105268525; adenylate cyclase 8: Adcy8 (105267081); adenylate cyclase 9: Ac13E (105268508); adenylate cyclase 10: 105271846.
* 3',5'-Cyclic AMP => AMP. 3',5'-Cyclic AMP + H2O <=> AMP (R00191, EC 3.1.4.17, 3.1.4.53). Catalysed by cAMP-specific phosphodiesterase 4: dnc (105267162); dual 3',5'-cyclic-AMP and -GMP phosphodiesterase 11: 105265210; cGMP-dependent 3',5'-cyclic phosphodiesterase: 105263877; high affinity cAMP-specific and IBMX-insensitive 3',5'-cyclic phosphodiesterase 8: Pde8 (105269744).
* GMP => IMP. IMP + Ammonia + NADP+ <=> GMP + NADPH + H+ (R01134, EC 1.7.1.7). Catalysed by GMP reductase: 105274272.
* GDP => GMP. GDP + H2O <=> GMP + Orthophosphate (R00328, EC 3.6.1.6). Catalysed by ectonucleoside triphosphate diphosphohydrolase 5/6: NTPase (105266367); soluble calcium-activated nucleotidase 1: 105263795.
* dGTP => dGMP. dGTP + H2O <=> dGMP + Diphosphate (R01855, EC 3.6.1.-). Catalysed by XTP/dITP diphosphohydrolase: 105269496.
* dGMP <=> Deoxyguanosine. dGMP + H2O <=> Deoxyguanosine + Orthophosphate (R01968, EC 3.1.3.5, 3.1.3.89). Catalysed by 5'-nucleotidase: Nt5b; 5'-deoxynucleotidase: 105264186; 5'-nucleotidase: 105263153.
* Deoxyguanosine <=> dGMP. ATP + Deoxyguanosine <=> ADP + dGMP (R01967, EC 2.7.1.145). Catalysed by deoxynucleoside kinase: dnk.
* dGMP <=> dGDP. ATP + dGMP <=> ADP + dGDP (R02090, EC 2.7.4.8). Catalysed by guanylate kinase: 105271601.
* N6-Succino-2-amino-2'-deoxyadenylate => dZMP. N6-Succino-2-amino-2'-deoxyadenylate <=> dZMP + Fumarate (R12851, EC 4.3.2.2). Catalysed by adenylosuccinate lyase: Adsl.
* dZMP => dZDP. dZMP + ATP <=> dZDP + ADP (R12852, EC 2.7.4.8). Catalysed by guanylate kinase: 105271601.
* dZDP => dZTP. dZDP + ATP <=> dZTP + ADP (R12853, EC 2.7.4.6). Catalysed by nucleoside-diphosphate kinase: nmdyn-D7, 105273394, awd.
* Deoxyguanosine <=> Guanine. Deoxyguanosine + Orthophosphate <=> Guanine + 2-Deoxy-D-ribose 1-phosphate (R01969, EC 2.4.2.1). Catalysed by purine-nucleoside phosphorylase: 105270393.
* Guanosine 3'-diphosphate 5'-triphosphate <=> Guanosine 3',5'-bis(diphosphate). Guanosine 3'-diphosphate 5'-triphosphate + H2O <=> Guanosine 3',5'-bis(diphosphate) + Orthophosphate (R03409, EC 3.6.1.11). Catalysed by exopolyphosphatase: pn (105264234).
* GTP => 3',5'-Cyclic GMP. GTP <=> 3',5'-Cyclic GMP + Diphosphate (R00434, EC 4.6.1.1, 4.6.1.2). Catalysed by adenylate cyclase: ACXD; guanylate cyclase, other: Gyc88E (105265337), 105265979, 105269926; adenylate cyclase 2: Adcy2; adenylate cyclase 3: Ac3; adenylate cyclase 5: 105268525; adenylate cyclase 8: Adcy8; adenylate cyclase 9: Ac13E; adenylate cyclase 10: 105271846; guanylate cyclase soluble subunit alpha: Gycalpha99B (105264506); guanylate cyclase soluble subunit beta: Gycbeta100B (105264508); guanylate cyclase 2F: 105269559; atrial natriuretic peptide receptor 1: 105265429, 105265489.
* 3',5'-Cyclic GMP => GMP. 3',5'-Cyclic GMP + H2O <=> GMP (R01234, EC 3.1.4.17, 3.1.4.35). Catalysed by dual 3',5'-cyclic-AMP and -GMP phosphodiesterase 11: 105265210; retinal rod rhodopsin-sensitive cGMP 3',5'-cyclic phosphodiesterase subunit delta: PrBP (105263112); high affinity cGMP-specific 3',5'-cyclic phosphodiesterase 9: Pde9 (105266193); cGMP-specific 3',5'-cyclic phosphodiesterase, invertebrate: Pde6 (105262847); cGMP-dependent 3',5'-cyclic phosphodiesterase: 105263877.
* GTP => P1,P4-Bis(5'-guanosyl) tetraphosphate. P1,P4-Bis(5'-guanosyl) tetraphosphate + H2O <=> GTP + GMP (R01232, EC 3.6.1.17). Catalysed by bis(5'-nucleosidyl)-tetraphosphatase: Apf.
* P1,P3-Bis(5'-adenosyl) triphosphate => ADP. P1,P3-Bis(5'-adenosyl) triphosphate + H2O <=> ADP + AMP (R00187, EC 3.6.1.29). Catalysed by ectonucleotide pyrophosphatase/phosphodiesterase family member 4: 105266476.
* IDP <=> ITP. ATP + IDP <=> ADP + ITP (R00722, EC 2.7.4.6). Catalysed by nucleoside-diphosphate kinase: nmdyn-D7, 105273394, awd.
* ITP => IMP. ITP + H2O <=> IMP + Diphosphate (R00720, EC 3.6.1.66). Catalysed by XTP/dITP diphosphohydrolase: 105269496.
* IDP => IMP. IDP + H2O <=> IMP + Orthophosphate (R00961, EC 3.6.1.6). Catalysed by ectonucleoside triphosphate diphosphohydrolase 5/6: NTPase; soluble calcium-activated nucleotidase 1: 105263795.
* ADP-ribose => D-Ribose 5-phosphate. ADP-ribose + H2O <=> AMP + D-Ribose 5-phosphate (R01054, EC 3.6.1.13). Catalysed by ADP-ribose diphosphatase: 105268863.
* alpha-D-Ribose 1-phosphate <=> D-Ribose 5-phosphate (R01057, EC 5.4.2.2, 5.4.2.7). Catalysed by phosphoglucomutase: Pgm1 (105264714); phosphoglucomutase / phosphopentomutase: Pgm2a (105271131).
* P1,P4-Bis(5'-xanthosyl) tetraphosphate => XTP. P1,P4-Bis(5'-xanthosyl) tetraphosphate + H2O <=> XTP + Xanthosine 5'-phosphate (R02805, EC 3.6.1.17). Catalysed by bis(5'-nucleosidyl)-tetraphosphatase: Apf.
* XTP => Xanthosine 5'-phosphate. XTP + H2O <=> Xanthosine 5'-phosphate + Diphosphate (R02720, EC 3.6.1.66). Catalysed by XTP/dITP diphosphohydrolase: 105269496.
* dIDP <=> dITP. ATP + dIDP <=> ADP + dITP (R03530, EC 2.7.4.6). Catalysed by nucleoside-diphosphate kinase: nmdyn-D7, 105273394, awd.
* dITP => 2'-Deoxyinosine 5'-phosphate. dITP + H2O <=> 2'-Deoxyinosine 5'-phosphate + Diphosphate (R03531, EC 3.6.1.66). Catalysed by XTP/dITP diphosphohydrolase: 105269496.
* Sulfate => Adenylyl sulfate. ATP + Sulfate <=> Diphosphate + Adenylyl sulfate (R00529, EC 2.7.7.4). Catalysed by 3'-phosphoadenosine 5'-phosphosulfate synthase: Papss (105271591).
* Adenylyl sulfate => 3'-Phosphoadenylyl sulfate. ATP + Adenylyl sulfate <=> ADP + 3'-Phosphoadenylyl sulfate (R00509, EC 2.7.1.25). Catalysed by 3'-phosphoadenosine 5'-phosphosulfate synthase: Papss.

The pathway described above: Purine metabolism - Fopius arisanus
KEGG pathway fas00230
Class: Metabolism > Nucleotide metabolism

[Modules complete in this genome]
* De novo purine biosynthesis, PRPP + glutamine => IMP (M00048)
* Adenine ribonucleotide biosynthesis, IMP => ADP,ATP (M00049)
* Guanine ribonucleotide biosynthesis, IMP => GDP,GTP (M00050)
* Deoxyribonucleotide biosynthesis, ADP/GDP/CDP/UDP => dATP/dGTP/dCTP/dUTP (M00053)
* PRPP biosynthesis, ribose-5P => PRPP (M00005)
* Purine degradation, xanthine => urea (M00546)
* Guanine ribonucleotide degradation, GMP => Urate (M00959)
* Adenine ribonucleotide degradation, AMP => Urate (M00958)
